Pathway: O-Antigen repeat unit biosynthesis - Candidatus Syntrophocurvum alkaliphilum
KEGG pathway salq00542
Organism: Candidatus Syntrophocurvum alkaliphilum (Prokaryotes > Bacteria > Clostridia > Syntrophocurvum)
Genes are placed on KEGG's reference pathway by orthology. The organism may not use every step.
Class: Metabolism > Glycan biosynthesis and metabolism

Genes
- SYNTR_1894: Undecaprenyl-phosphate alpha-N-acetylglucosaminyl 1-phosphate transferase [K02851; EC 2.7.8.33, 2.7.8.35]
- SYNTR_0387: Phospho-N-acetylmuramoyl-pentapeptide-transferase [K02851; EC 2.7.8.33, 2.7.8.35]
